RAB7A: predicted functional interactions
Reactome functional interaction network. Organism: Homo sapiens.

- RAB7A has a predicted functional interaction (classifier score) with ACSL4 (0.89), ANKRD27 (0.92), ANKRD50 (0.88), ARF6 (0.88), ATG2A (0.90), ATG2B (0.89), ATG9A (0.93), ATP6V1H (0.89), ATP9A (0.89), CDC42 (0.88), CHMP5 (0.92), COG4 (0.89), COG6 (0.89), DNM2 (0.93), GABARAPL1 (0.89), GABARAPL2 (0.90), GOSR1 (0.89), HSP90B1 (0.88), HSPA8 (0.89), ITCH (0.89), MAP1LC3A (0.89), MAP1LC3B (0.89), MON1B (0.89), MON2 (0.89), OSBPL10 (0.89), PI4KA (0.89), PIK3R4 (0.94), PLEKHM1 (0.91), PRKAA2 (0.92), PTEN (0.91), RAB10 (0.88), RAB11A (0.96), RAB11B (0.92), RAB14 (0.93), RAB17 (0.96), RAB1A (0.96), RAB1B (0.98), RAB20 (0.88), RAB22A (0.97), RAB23 (0.92), RAB24 (0.89), RAB25 (0.95), RAB29 (0.95), RAB2A (0.94), RAB31 (0.90), RAB41 (0.90), RAB4A (0.92), RAB4B (0.97), RAB5A (0.98), RAB5B (0.98), RAB5C (0.98), RAB6A (0.95), RAB8A (0.92), RAB9A (0.95), RGP1 (0.89), RHOB (0.92), RHOJ (0.92), RIC1 (0.89), RIN3 (0.95), RRAGA (0.91), SEC16A (0.90), SEC22B (0.91), SEC23A (0.90), SEC24B (0.92), SEH1L (0.89), SH3KBP1 (0.94), SNX1 (0.95), SNX2 (0.94), SNX3 (0.90), SNX5 (0.91), SNX6 (0.91), STX10 (0.89), STX12 (0.89), STX5 (0.89), STX6 (0.89), TOMM22 (0.89), TSG101 (0.89), UVRAG (0.89), VAMP7 (0.89), VAPA (0.90), VAPB (0.89), VCP (0.91), VIPAS39 (0.89), VPS11 (0.89), VPS16 (0.89), VPS18 (0.93), VPS26A (0.96), VPS26B (0.90), VPS29 (0.94), VPS33A (0.94), VPS33B (0.89), VPS35 (0.97), VPS39 (0.92), VPS41 (0.89), VPS45 (0.89), VTI1B (0.93), WDR24 (0.89), YIPF5 (0.89).